One subsystem of EMBL GEMs Bavariicoccus seileri DSM 19936, a genome-scale metabolic model of Bavariicoccus seileri DSM 19936: 21 reactions and 21 genes.
The model file names no subsystems; reactions are grouped by the subsystem or pathway that their identifiers have in BiGG, VMH, KEGG or MetaCyc, so a group may be only a fragment of its pathway.

1. Phosphoribosylaminoimidazole carboxylase, EC 6.3.4.18
   5-amino-1-(5-phospho-D-ribosyl)imidazole + ATP + Bicarbonate => 5-phosphoribosyl-5-carboxyaminoimidazole + ADP + H+ + Phosphate  (cytosol)
   Genes: WP_022795724.1

2. Phosphoribosylaminoimidazole carboxylase (mutase rxn), EC 5.4.99.18
   5-amino-1-(5-phospho-D-ribosyl)imidazole-4-carboxylate <=> 5-phosphoribosyl-5-carboxyaminoimidazole  (cytosol)
   Genes: WP_033420729.1

3. Aspartate carbamoyltransferase, EC 2.1.3.2
   L-Aspartate + Carbamoyl phosphate => N-Carbamoyl-L-aspartate + H+ + Phosphate  (cytosol)
   Genes: WP_022796956.1

4. Dihydroorotase, EC 3.5.2.3
   (S)-Dihydroorotate + H2O <=> N-Carbamoyl-L-aspartate + H+  (cytosol)
   Genes: WP_022796957.1

5. CTP synthase (glutamine), EC 6.3.4.2
   ATP + L-Glutamine + H2O + UTP => ADP + CTP + L-Glutamate + 2 H+ + Phosphate  (cytosol)
   Genes: WP_022796738.1

6. Dihydoorotic acid dehydrogenase  irreversible, EC 1.3.99.11
   (S)-Dihydroorotate + O2 => Hydrogen peroxide + Orotate  (cytosol)
   Genes: WP_022796854.1

7. Orotate phosphoribosyltransferase, EC 2.4.2.10
   Orotidine 5'-phosphate + Diphosphate <=> Orotate + 5-Phospho-alpha-D-ribose 1-diphosphate  (cytosol)
   Genes: WP_022796682.1

8. Glutamine phosphoribosyldiphosphate amidotransferase, EC 2.4.2.14
   L-Glutamine + H2O + 5-Phospho-alpha-D-ribose 1-diphosphate => L-Glutamate + Diphosphate + 5-Phospho-beta-D-ribosylamine  (cytosol)
   Genes: WP_052168244.1

9. Phosphoribosylglycinamide synthase, EC 6.3.4.13
   ATP + Glycine + 5-Phospho-beta-D-ribosylamine <=> ADP + N1-(5-Phospho-D-ribosyl)glycinamide + H+ + Phosphate  (cytosol)
   Genes: WP_084684497.1

10. Phosphoribosylglycinamide formyltransferase, EC 2.1.2.2
   10-Formyltetrahydrofolate + N1-(5-Phospho-D-ribosyl)glycinamide <=> N2-Formyl-N1-(5-phospho-D-ribosyl)glycinamide + H+ + 5,6,7,8-Tetrahydrofolate  (cytosol)
   Genes: WP_022795732.1

11. Phosphoribosylaminoimidazolecarboxamide formyltransferase, EC 2.1.2.3
   10-Formyltetrahydrofolate + 5-Amino-1-(5-Phospho-D-ribosyl)imidazole-4-carboxamide <=> 5-Formamido-1-(5-phospho-D-ribosyl)imidazole-4-carboxamide + 5,6,7,8-Tetrahydrofolate  (cytosol)
   Genes: WP_022795733.1

12. Orotidine-5'-phosphate decarboxylase, EC 4.1.1.23
   H+ + Orotidine 5'-phosphate => CO2 + UMP  (cytosol)
   Genes: WP_022796681.1

13. Phosphoribosylaminoimidazolesuccinocarboxamide synthase, EC 6.3.2.6
   5-amino-1-(5-phospho-D-ribosyl)imidazole-4-carboxylate + L-Aspartate + ATP => (S)-2-[5-Amino-1-(5-phospho-D-ribosyl)imidazole-4-carboxamido]succinate + ADP + H+ + Phosphate  (cytosol)
   Genes: WP_022795726.1

14. Adenylosuccinate lyase, EC 4.3.2.2
   (S)-2-[5-Amino-1-(5-phospho-D-ribosyl)imidazole-4-carboxamido]succinate <=> 5-Amino-1-(5-Phospho-D-ribosyl)imidazole-4-carboxamide + Fumarate  (cytosol)
   Genes: WP_022795725.1

15. Adenylsuccinate lyase, EC 4.3.2.2
   N6-(1,2-Dicarboxyethyl)-AMP <=> AMP + Fumarate  (cytosol)
   Genes: WP_022795725.1

16. Fumarate dependent DHORD, EC 1.3.98.1
   (S)-Dihydroorotate + Fumarate => Orotate + Succinate  (cytosol)
   Genes: WP_022796854.1

17. Adenylosuccinate synthase, EC 6.3.4.4
   L-Aspartate + GTP + IMP => N6-(1,2-Dicarboxyethyl)-AMP + GDP + 2 H+ + Phosphate  (cytosol)
   Genes: WP_022796865.1

18. Guanylate kinase  GMPdATP, EC 2.7.4.8
   DATP + GMP <=> DADP + GDP  (cytosol)
   Genes: WP_022796015.1

19. GMP reductase, EC 1.7.1.7
   GMP + 2 H+ + Nicotinamide adenine dinucleotide phosphate - reduced => IMP + Nicotinamide adenine dinucleotide phosphate + Ammonium  (cytosol)
   Genes: WP_022795859.1

20. IMP dehydrogenase, EC 1.1.1.205
   H2O + IMP + Nicotinamide adenine dinucleotide => H+ + Nicotinamide adenine dinucleotide - reduced + Xanthosine 5'-phosphate  (cytosol)
   Genes: WP_022796081.1 or WP_022796132.1 or WP_022796363.1

21. GMP synthase, EC 6.3.5.2
   ATP + L-Glutamine + H2O + Xanthosine 5'-phosphate => AMP + L-Glutamate + GMP + 2 H+ + Diphosphate  (cytosol)
   Genes: WP_022796904.1

Subsystem: Purine and Pyrimidine Biosynthesis